Organism: Propithecus coquereli. Proteins placed by automatic annotation (unreviewed entries).

Sub-pathway: L-seryl-tRNA(Sec) from L-serine and tRNA(Sec)
Step 1 of 1: serine--tRNA ligase (EC 6.1.1.11). Genes: ENSPCOG00000013876.1 (A0A2K6EVL0), ENSPCOG00000016910.1 (A0A2K6FA72)
  tRNA(Ser) + L-serine + ATP = L-seryl-tRNA(Ser) + AMP + diphosphate + H(+) [RHEA:12292]
  tRNA(Sec) + L-serine + ATP = L-seryl-tRNA(Sec) + AMP + diphosphate + H(+) [RHEA:42580]
Step 1 of 1: serine--tRNA ligase (EC 6.1.1.11). Genes: ENSPCOG00000016910.1 (A0A2K6FA50)
  tRNA(Sec) + L-serine + ATP = L-seryl-tRNA(Sec) + AMP + diphosphate + H(+) [RHEA:42580]
  tRNA(Ser) + L-serine + ATP = L-seryl-tRNA(Ser) + AMP + diphosphate + H(+) [RHEA:12292]

Sub-pathway: selenocysteinyl-tRNA(Sec) from L-seryl-tRNA(Sec) (archaeal/eukaryal route)
Step 2 of 2: O-phospho-L-seryl-tRNA(Sec):L-selenocysteinyl-tRNA synthase (EC 2.9.1.2). Genes: ENSPCOG00000027479.1 (A0A2K6GTI3)
  O-phospho-L-seryl-tRNA(Sec) + selenophosphate + H2O = L-selenocysteinyl-tRNA(Sec) + 2 phosphate [RHEA:25041]

Not placed at a step:
Other members. Genes: ENSPCOG00000016910.1 (A0A2K6FA77)

Pathway: selenocysteinyl-tRNA(Sec) biosynthesis (aminoacyl-trna biosynthesis) in Propithecus coquereli.
